DNA damage response > mismatch repair (MMR)
Hordeum vulgare, MapMan bin assignment (PLAZA 5.0)

Identifier: 14.7
Parent bin: DNA damage response
Child terms with annotated genes: DNA damage response > mismatch repair (MMR) > MSH2-x mismatch repair heterodimer components (4); DNA damage response > mismatch repair (MMR) > MLH1-PMS1 heterodimer (2)

DNA damage response > mismatch repair (MMR) > MSH2-x mismatch repair heterodimer components (4):
- Horvu_MOREX_5H01G349100
- Horvu_MOREX_1H01G209600
- Horvu_MOREX_2H01G519400
- Horvu_MOREX_3H01G137900

DNA damage response > mismatch repair (MMR) > MLH1-PMS1 heterodimer (2):
Horvu_MOREX_6H01G312200 Horvu_MOREX_3H01G675700
